One subsystem of EMBL GEMs Actinosynnema mirum DSM 43827, a genome-scale metabolic model of Actinosynnema mirum DSM 43827: 6 reactions and 7 genes.
The model file names no subsystems; reactions are grouped by the subsystem or pathway that their identifiers have in BiGG, VMH, KEGG or MetaCyc, so a group may be only a fragment of its pathway.

1. Fatty acid  CoA ligase  hexadecanoate, EC 6.2.1.3
   ATP + Coenzyme A + Hexadecanoate (n-C16:0) => AMP + Palmitoyl-CoA (n-C16:0CoA) + Diphosphate  (cytosol)
   Genes: WP_012783684.1 or WP_015800225.1 or WP_015803201.1 or WP_015803573.1 or WP_015805234.1 or WP_015805428.1

2. Fatty acid  CoA ligase  hexadecenoate
   ATP + Coenzyme A + Hexadecenoate (n-C16:1) => AMP + Hexadecenoyl-CoA (n-C16:1CoA) + Diphosphate  (cytosol)
   Genes: WP_012783684.1 or WP_015803573.1 or WP_015805234.1 or WP_015805428.1

3. Fatty acid  CoA ligase  octadecanoate, EC 6.2.1.3
   ATP + Coenzyme A + Octadecanoate (n-C18:0) => AMP + Diphosphate + Stearoyl-CoA (n-C18:0CoA)  (cytosol)
   Genes: WP_015803573.1

4. Fatty acid  CoA ligase  octadecenoate
   ATP + Coenzyme A + Octadecenoate (n-C18:1) => AMP + Octadecenoyl-CoA (n-C18:1CoA) + Diphosphate  (cytosol)
   Genes: WP_012783684.1 or WP_015803573.1 or WP_015804386.1 or WP_015805234.1 or WP_015805428.1

5. Fatty-acid--CoA ligase
   ATP + Coenzyme A + Arachidic acid => AMP + Diphosphate + Arachidyl coenzyme A  (cytosol)
   Genes: WP_015803573.1

6. Fatty-acid--CoA ligase (octanoate), EC 6.2.1.3
   ATP + Coenzyme A + Octanoate (n-C8:0) => AMP + Octanoyl-CoA (n-C8:0CoA) + Diphosphate  (cytosol)
   Genes: WP_015803573.1

Subsystem: Fatty acid activation